Pathway: Ubiquinone and other terpenoid-quinone biosynthesis - Psychromonas sp. CNPT3
KEGG pathway psy00130
Organism: Psychromonas sp. CNPT3 (Prokaryotes > Bacteria > other Gammaproteobacteria > Psychromonas)
Genes are placed on KEGG's reference pathway by orthology. The organism may not use every step.
Class: Metabolism > Metabolism of cofactors and vitamins

## Menaquinone biosynthesis, chorismate (+ polyprenyl-PP) => menaquinol (module M00116, complete in this genome)
1. Chorismate <=> Isochorismate (R01717, EC 5.4.4.2). Catalysed by menaquinone-specific isochorismate synthase: PCNPT3_11340.
2. Isochorismate => 2-Succinyl-5-enolpyruvyl-6-hydroxy-3-cyclohexene-1-carboxylate. Isochorismate + 2-Oxoglutarate <=> 2-Succinyl-5-enolpyruvyl-6-hydroxy-3-cyclohexene-1-carboxylate + CO2 (R08165, EC 2.2.1.9). Catalysed by 2-succinyl-5-enolpyruvyl-6-hydroxy-3-cyclohexene-1-carboxylate synthase: PCNPT3_11345.
3. 2-Succinyl-5-enolpyruvyl-6-hydroxy-3-cyclohexene-1-carboxylate => (1R,6R)-6-Hydroxy-2-succinylcyclohexa-2,4-diene-1-carboxylate. 2-Succinyl-5-enolpyruvyl-6-hydroxy-3-cyclohexene-1-carboxylate <=> (1R,6R)-6-Hydroxy-2-succinylcyclohexa-2,4-diene-1-carboxylate + Pyruvate (R08166, EC 4.2.99.20). Catalysed by 2-succinyl-6-hydroxy-2,4-cyclohexadiene-1-carboxylate synthase: PCNPT3_11350.
4. (1R,6R)-6-Hydroxy-2-succinylcyclohexa-2,4-diene-1-carboxylate => 2-Succinylbenzoate. 2-Succinylbenzoate + H2O <=> (1R,6R)-6-Hydroxy-2-succinylcyclohexa-2,4-diene-1-carboxylate (R04031, EC 4.2.1.113). Catalysed by o-succinylbenzoate synthase: PCNPT3_12535.
5. 2-Succinylbenzoate => 2-Succinylbenzoyl-CoA. ATP + 2-Succinylbenzoate + CoA <=> AMP + Diphosphate + 2-Succinylbenzoyl-CoA (R04030, EC 6.2.1.26). Catalysed by o-succinylbenzoate---CoA ligase: PCNPT3_12540.
6. 2-Succinylbenzoyl-CoA <=> 1,4-Dihydroxy-2-naphthoyl-CoA. 2-Succinylbenzoyl-CoA <=> 1,4-Dihydroxy-2-naphthoyl-CoA + H2O (R07263, EC 4.1.3.36). Catalysed by naphthoate synthase: PCNPT3_11355.
7. 1,4-Dihydroxy-2-naphthoyl-CoA => 1,4-Dihydroxy-2-naphthoate. 1,4-Dihydroxy-2-naphthoyl-CoA + H2O <=> 1,4-Dihydroxy-2-naphthoate + CoA (R07262, EC 3.1.2.28). Catalysed by 1,4-dihydroxy-2-naphthoyl-CoA hydrolase: PCNPT3_08725.
8. 1,4-Dihydroxy-2-naphthoate + all-trans-Polyprenyl diphosphate => Demethylmenaquinol. all-trans-Polyprenyl diphosphate + 1,4-Dihydroxy-2-naphthoate <=> Demethylmenaquinol + Diphosphate + CO2 (R10757, EC 2.5.1.74). Catalysed by 1,4-dihydroxy-2-naphthoate polyprenyltransferase: PCNPT3_11335.
9. Demethylmenaquinol => Menaquinol. Demethylmenaquinol + S-Adenosyl-L-methionine <=> Menaquinol + S-Adenosyl-L-homocysteine (R09736, EC 2.1.1.163). Catalysed by demethylmenaquinone methyltransferase / 2-methoxy-6-polyprenyl-1,4-benzoquinol methylase: PCNPT3_02590.

## Ubiquinone biosynthesis, prokaryotes, chorismate (+ polyprenyl-PP) => ubiquinol (module M00117, complete in this genome)
1. Chorismate <=> 4-Hydroxybenzoate. 4-Hydroxybenzoate + Pyruvate <=> Chorismate (R01302, EC 4.1.3.40). Catalysed by chorismate lyase: PCNPT3_01455.
2. 4-Hydroxybenzoate + all-trans-Polyprenyl diphosphate => 4-Hydroxy-3-polyprenylbenzoate. all-trans-Polyprenyl diphosphate + 4-Hydroxybenzoate <=> 4-Hydroxy-3-polyprenylbenzoate + Diphosphate (R05000, EC 2.5.1.39). Catalysed by 4-hydroxybenzoate polyprenyltransferase: PCNPT3_01450.
3. 4-Hydroxy-3-polyprenylbenzoate => 2-Polyprenylphenol. 2-Polyprenylphenol + CO2 <=> 4-Hydroxy-3-polyprenylbenzoate (R04985, EC 4.1.1.98). Catalysed by 4-hydroxy-3-polyprenylbenzoate decarboxylase: PCNPT3_01735; flavin prenyltransferase: PCNPT3_10905.
4. 2-Polyprenylphenol => 2-Polyprenyl-6-hydroxyphenol. 2-Polyprenylphenol + NADPH + H+ + Oxygen <=> 2-Polyprenyl-6-hydroxyphenol + NADP+ + H2O (R08768, EC 1.14.13.240). Catalysed by 2-polyprenylphenol 6-hydroxylase: PCNPT3_10715.
5. 2-Polyprenyl-6-hydroxyphenol => 2-Polyprenyl-6-methoxyphenol. 2-Polyprenyl-6-hydroxyphenol + S-Adenosyl-L-methionine <=> 2-Polyprenyl-6-methoxyphenol + S-Adenosyl-L-homocysteine (R08769, EC 2.1.1.222). Catalysed by 2-polyprenyl-6-hydroxyphenyl methylase / 3-demethylubiquinone-9 3-methyltransferase: PCNPT3_03325.
6. 2-Polyprenyl-6-methoxyphenol => 2-Methoxy-6-all-trans-polyprenyl-1,4-benzoquinol. 2-Polyprenyl-6-methoxyphenol + Oxygen <=> 2-Methoxy-6-all-trans-polyprenyl-1,4-benzoquinol + H2O (R12658, EC 1.14.13.-). Catalysed by 2-octaprenyl-6-methoxyphenol hydroxylase: PCNPT3_10720.
7. 2-Methoxy-6-all-trans-polyprenyl-1,4-benzoquinol => 5-Methoxy-2-methyl-3-(all-trans-polyprenyl)benzene-1,4-diol. S-Adenosyl-L-methionine + 2-Methoxy-6-all-trans-polyprenyl-1,4-benzoquinol <=> S-Adenosyl-L-homocysteine + 5-Methoxy-2-methyl-3-(all-trans-polyprenyl)benzene-1,4-diol (R09737, EC 2.1.1.201). Catalysed by demethylmenaquinone methyltransferase / 2-methoxy-6-polyprenyl-1,4-benzoquinol methylase: PCNPT3_02590.
8. 5-Methoxy-2-methyl-3-(all-trans-polyprenyl)benzene-1,4-diol => 3-Demethylubiquinol. 5-Methoxy-2-methyl-3-(all-trans-polyprenyl)benzene-1,4-diol + Reduced acceptor + Oxygen <=> 3-Demethylubiquinol + Acceptor + H2O (R12067, EC 1.14.99.60). Catalysed by 3-demethoxyubiquinol 3-hydroxylase: PCNPT3_09625.
9. 3-Demethylubiquinol => Ubiquinol. S-Adenosyl-L-methionine + 3-Demethylubiquinol <=> S-Adenosyl-L-homocysteine + Ubiquinol (R12657, EC 2.1.1.64). Catalysed by 2-polyprenyl-6-hydroxyphenyl methylase / 3-demethylubiquinone-9 3-methyltransferase: PCNPT3_03325.

## Further reactions
* Links 2-Polyprenyl-3-methyl-6-methoxy-1,4-benzoquinone and 2-Polyprenyl-3-methyl-5-hydroxy-6-methoxy-1,4-benzoquinone. 2-Polyprenyl-3-methyl-6-methoxy-1,4-benzoquinone + Reduced acceptor + Oxygen <=> 2-Polyprenyl-3-methyl-5-hydroxy-6-methoxy-1,4-benzoquinone + Acceptor + H2O (R08775, EC 1.14.13.-). Catalysed by 3-demethoxyubiquinol 3-hydroxylase: PCNPT3_09625.
* 2-Polyprenyl-6-methoxyphenol + Oxygen <=> 2-Polyprenyl-6-methoxy-1,4-benzoquinone + H2O (R08773, EC 1.14.13.-). Catalysed by 2-octaprenyl-6-methoxyphenol hydroxylase: PCNPT3_10720.
* 2-Polyprenyl-6-methoxy-1,4-benzoquinone + S-Adenosyl-L-methionine <=> 2-Polyprenyl-3-methyl-6-methoxy-1,4-benzoquinone + S-Adenosyl-L-homocysteine (R08774). Catalysed by demethylmenaquinone methyltransferase / 2-methoxy-6-polyprenyl-1,4-benzoquinol methylase: PCNPT3_02590.

## Modules complete in this genome
* Menaquinone biosynthesis, chorismate (+ polyprenyl-PP) => menaquinol (M00116)
* Ubiquinone biosynthesis, prokaryotes, chorismate (+ polyprenyl-PP) => ubiquinol (M00117)
* Ubiquinone biosynthesis, O2-independent, prokaryotes, chorismate (+ polyprenyl-PP) => ubiquinol (M00989)
